Organism: Brassica oleracea var. oleracea
Source: Boleracea_oleraceaCyc enzyme list, placed on PMN pathways by enzyme name (computationally predicted pathway/genome database)

Reactions in order:
1. UDP-α-D-glucose + cis-zeatin => H+ + cis-zeatin-9-N-glucoside + UDP (EC 2.4.1)
   enzyme: cis-zeatin UDP glycosyltransferase, encoded by Bo9g176820, Bo8g090140, Bo5g136640, Bo9g176760, Bo6g069750
2. UDP-α-D-glucose + kinetin => H+ + kinetin-9-N-glucoside + UDP (EC 2.4.1)
   enzyme: kinetin UDP glycosyltransferase, encoded by Bo9g176820, Bo8g090140, Bo5g136640, Bo9g176760, Bo6g069750
3. UDP-α-D-glucose + benzyladenine => H+ + benzyladenine-9-N-glucoside + UDP (EC 2.4.1)
   enzyme: benzyladenine UDP glycosyltransferase, encoded by Bo9g176820, Bo8g090140, Bo5g136640, Bo9g176760, Bo6g069750
4. UDP-α-D-glucose + N6-dimethylallyladenine => H+ + isopentenyladenine-9-N-glucoside + UDP (EC 2.4.1)
   enzyme: isopentenyladenine UDP glycosyltransferase, encoded by Bo9g176820, Bo8g090140, Bo5g136640, Bo9g176760, Bo6g069750
5. UDP-α-D-glucose + dihydrozeatin => H+ + dihydrozeatin-9-N-glucoside + UDP (EC 2.4.1)
   enzyme: dihydrozeatin UDP glycosyltransferase, encoded by Bo9g176820, Bo8g090140, Bo5g136640, Bo9g176760, Bo6g069750
6. UDP-α-D-glucose + trans-zeatin => H+ + trans-zeatin-9-N-glucoside + UDP (EC 2.4.1)
   enzyme: trans-zeatin UDP glycosyltransferase, encoded by Bo9g176820, Bo8g090140, Bo5g136640, Bo9g176760, Bo6g069750

Genes (5): Bo9g176820, Bo8g090140, Bo5g136640, Bo9g176760, Bo6g069750

This is the pathway cytokinins 9-N-glucoside biosynthesis

Identifier: PWY-2901
Pathway class: Cytokinin Biosynthesis; Metabolic Clusters
Evidence in the reference record: experimental
References: PMID 15342621

Summary (from the reference record of this pathway):
Several types of cytokinins conjugation exist which render cytokinins inactive. When plants are subjected to high levels of cytokinin application, high levels of N-glucosides are detected. In contrast to the O-glucosides, the 7-N- and 9-N-glucosides are resistant to glucosidases, and this feature, together with their accimilation in the plant, has led to the suggestion that N-glucosylation is involved in detoxification [PMID 15342621].
